MapMan bin: Cell cycle organisation > mitosis and meiosis > meiotic recombination > DNA strand exchange > HOP2-MND1 presynaptic filament stabilization complex > component HOP2
Species: Selaginella moellendorffii
Database: MapMan bin assignment (PLAZA 5.0)
Identifier: 13.3.5.4.5.2
Parent bin: Cell cycle organisation > mitosis and meiosis > meiotic recombination > DNA strand exchange > HOP2-MND1 presynaptic filament stabilization complex

Genes assigned to this bin (1):
- SMO203G0092
